A KEGG organism pathway
Organism: Paracoccus tegillarcae (Prokaryotes > Bacteria > Alphaproteobacteria > Paracoccus)
The steps and any description are KEGG's general ones. This genome's genes are matched to them by orthology.

## Reaction sequence 1
Step 1: (S)-Malate <=> Pyruvate + CO2. (S)-Malate + NADP+ <=> Pyruvate + CO2 + NADPH + H+ (R00216, EC 1.1.1.40). Catalysed by malate dehydrogenase (oxaloacetate-decarboxylating)(NADP+): CUV01_04230, CUV01_17055.
Step 2: Pyruvate => Phosphoenolpyruvate. ATP + Pyruvate + Orthophosphate <=> AMP + Phosphoenolpyruvate + Diphosphate (R00206, EC 2.7.9.1). Catalysed by pyruvate, orthophosphate dikinase: CUV01_17835.

## Reaction sequence 2 (genes listed for only part of it)
Step 1: CO2 + D-Ribulose 1,5-bisphosphate => 3-Phospho-D-glycerate. Reaction R00024. No gene is listed for this step.
Step 2: 3-Phospho-D-glycerate => 3-Phospho-D-glyceroyl phosphate. ATP + 3-Phospho-D-glycerate <=> ADP + 3-Phospho-D-glyceroyl phosphate (R01512, EC 2.7.2.3). Catalysed by phosphoglycerate kinase: pgk (CUV01_17820).
Step 3: 3-Phospho-D-glyceroyl phosphate => D-Glyceraldehyde 3-phosphate. D-Glyceraldehyde 3-phosphate + Orthophosphate + NAD+ <=> 3-Phospho-D-glyceroyl phosphate + NADH + H+ (R01061, EC 1.2.1.12). Catalysed by glyceraldehyde 3-phosphate dehydrogenase (phosphorylating): gap (CUV01_11870).
Step 4: D-Glyceraldehyde 3-phosphate <=> Glycerone phosphate (R01015, EC 5.3.1.1). Catalysed by triosephosphate isomerase (TIM): CUV01_13705.
Step 5: D-Glyceraldehyde 3-phosphate + Glycerone phosphate => D-Fructose 1,6-bisphosphate. D-Fructose 1,6-bisphosphate <=> Glycerone phosphate + D-Glyceraldehyde 3-phosphate (R01068, EC 4.1.2.13). Catalysed by fructose-bisphosphate aldolase, class I: CUV01_17810.
Step 6: D-Fructose 1,6-bisphosphate => D-Fructose 6-phosphate. D-Fructose 1,6-bisphosphate + H2O <=> D-Fructose 6-phosphate + Orthophosphate (R00762, EC 3.1.3.11). Catalysed by fructose-1,6-bisphosphatase II / sedoheptulose-1,7-bisphosphatase: glpX (CUV01_14070).
Step 7: D-Fructose 6-phosphate + D-Glyceraldehyde 3-phosphate <=> D-Erythrose 4-phosphate + D-Xylulose 5-phosphate (R01067, EC 2.2.1.1). Catalysed by transketolase: CUV01_01445, CUV01_01450, CUV01_06065, CUV01_06070, tkt (CUV01_11940), CUV01_13155, CUV01_13160.
Step 8: D-Erythrose 4-phosphate + Glycerone phosphate => Sedoheptulose 1,7-bisphosphate. Sedoheptulose 1,7-bisphosphate <=> Glycerone phosphate + D-Erythrose 4-phosphate (R01829, EC 4.1.2.13). Catalysed by fructose-bisphosphate aldolase, class I: CUV01_17810.
Step 9: From the product of step 7: D-Erythrose 4-phosphate + D-Fructose 6-phosphate => Sedoheptulose 7-phosphate + D-Glyceraldehyde 3-phosphate. Sedoheptulose 7-phosphate + D-Glyceraldehyde 3-phosphate <=> D-Erythrose 4-phosphate + D-Fructose 6-phosphate (R08575, EC 2.2.1.2). Catalysed by transaldolase: fsa (CUV01_04870).
Step 10: From the product of step 8: Sedoheptulose 1,7-bisphosphate => Sedoheptulose 7-phosphate. Sedoheptulose 1,7-bisphosphate + H2O <=> Sedoheptulose 7-phosphate + Orthophosphate (R01845, EC 3.1.3.11, 3.1.3.37). Catalysed by fructose-1,6-bisphosphatase II / sedoheptulose-1,7-bisphosphatase: glpX.
Step 11: Sedoheptulose 7-phosphate + D-Glyceraldehyde 3-phosphate <=> D-Ribose 5-phosphate + D-Xylulose 5-phosphate (R01641, EC 2.2.1.1). Catalysed by transketolase: CUV01_01445, CUV01_01450, CUV01_06065, CUV01_06070, tkt, CUV01_13155, CUV01_13160.
Step 12: D-Ribose 5-phosphate <=> D-Ribulose 5-phosphate (R01056, EC 5.3.1.6). Catalysed by ribose 5-phosphate isomerase A: CUV01_13755.
Step 13: From the product of step 11: D-Xylulose 5-phosphate => D-Ribulose 5-phosphate. D-Ribulose 5-phosphate <=> D-Xylulose 5-phosphate (R01529, EC 5.1.3.1). Catalysed by ribulose-phosphate 3-epimerase: CUV01_07715.
Step 14: D-Ribulose 5-phosphate => D-Ribulose 1,5-bisphosphate. Reaction R01523. No gene is listed for this step.

## Further reactions
- Oxaloacetate => (S)-Malate. (S)-Malate + NAD+ <=> Oxaloacetate + NADH + H+ (R00342, EC 1.1.1.37). Catalysed by malate dehydrogenase: mdh (CUV01_17730).
- Oxaloacetate => Phosphoenolpyruvate. ATP + Oxaloacetate <=> ADP + Phosphoenolpyruvate + CO2 (R00341, EC 4.1.1.49). Catalysed by phosphoenolpyruvate carboxykinase (ATP): CUV01_02860.

## Compounds on the reference map, across all species
H2O; CO2; Pyruvate; Oxaloacetate; L-Alanine; L-Aspartate; Phosphoenolpyruvate; D-Fructose 6-phosphate; Glycerone phosphate; D-Ribose 5-phosphate; D-Glyceraldehyde 3-phosphate; (S)-Malate; 3-Phospho-D-glycerate; D-Ribulose 5-phosphate; D-Xylulose 5-phosphate; 3-Phospho-D-glyceroyl phosphate; D-Erythrose 4-phosphate; D-Fructose 1,6-bisphosphate; Sedoheptulose 1,7-bisphosphate; D-Ribulose 1,5-bisphosphate; Sedoheptulose 7-phosphate

Name of this pathway: Carbon fixation in photosynthetic organisms - Paracoccus tegillarcae
KEGG pathway paro00710
Class: Metabolism > Energy metabolism

## Modules complete in this genome
- CAM (Crassulacean acid metabolism), light (M00169)

## Related pathways
- Glycolysis / Gluconeogenesis; Phenylalanine, tyrosine and tryptophan biosynthesis; Glyoxylate and dicarboxylate metabolism; Other carbon fixation pathways
